Clusters of the STRING functional association network
Organism: Selaginella moellendorffii

Urea cycle, and ArgJ family: D8QSK1_SELML, D8QZD4_SELML, D8R1S0_SELML, D8R6B4_SELML, D8R9W8_SELML, D8RBD8_SELML, D8RFE6_SELML, D8RTQ6_SELML, D8RWH5_SELML, D8S4N9_SELML, D8SDJ9_SELML, D8SEI9_SELML, D8SUG6_SELML, D8SZY3_SELML, D8T5F5_SELML, D8T839_SELML, D8TFM8_SELML
Urea cycle, and ArgJ family: D8QSK1_SELML, D8QZD4_SELML, D8R1S0_SELML, D8R6B4_SELML, D8RFE6_SELML, D8RTQ6_SELML, D8RWH5_SELML, D8S4N9_SELML, D8SDJ9_SELML, D8T5F5_SELML, D8T839_SELML
ArgJ family, and Arginine binding: D8QSK1_SELML, D8R1S0_SELML, D8R6B4_SELML, D8RFE6_SELML, D8S4N9_SELML, D8SDJ9_SELML
Peptidase M20, dimerisation domain, and Acetylornithine/Succinylornithine transaminase family: D8QN28_SELML, D8QZD1_SELML, D8R107_SELML, D8R304_SELML, D8R756_SELML, D8RF79_SELML, D8RMD7_SELML, D8S173_SELML, D8SDD4_SELML, D8SLG9_SELML, D8SMH8_SELML, D8SUH0_SELML, D8T2B1_SELML
Aminoacylase activity, and Acetylornithine/Succinylornithine transaminase family: D8R304_SELML, D8RMD7_SELML, D8S173_SELML, D8SDD4_SELML, D8SLG9_SELML, D8SMH8_SELML
NO-associated protein 1, and Citrulline metabolic process: D8QN28_SELML, D8QZD1_SELML, D8R756_SELML, D8RF79_SELML, D8SUH0_SELML
Proline metabolic process: D8RBC1_SELML, D8RC17_SELML, D8RFI5_SELML, D8RFI6_SELML, D8RTS4_SELML, D8RYB1_SELML, D8SDP6_SELML, D8SW34_SELML, D8SWL5_SELML, D8T2W4_SELML, D8T5D6_SELML
Glutamate 5-kinase activity, and Ornithine aminotransferase: D8RBC1_SELML, D8RC17_SELML, D8RFI5_SELML, D8RFI6_SELML, D8RYB1_SELML, D8SDP6_SELML
Proline catabolic process, and Pyrroline-5-carboxylate reductase: D8RTS4_SELML, D8SW34_SELML, D8SWL5_SELML, D8T2W4_SELML, D8T5D6_SELML
Diaminopimelate metabolic process, and Threonine biosynthesis: D8QN51_SELML, D8QS16_SELML, D8QZN3_SELML, D8RAY0_SELML, D8RCD1_SELML, D8RF51_SELML, D8RFD3_SELML, D8RHC2_SELML, D8RIT1_SELML, D8S6V4_SELML, D8SDI7_SELML, D8STL6_SELML, D8T4U0_SELML, D8T552_SELML, D8T7C0_SELML, D8T8Y8_SELML, D8TGJ0_SELML, D8TGJ1_SELML
Diaminopimelate epimerase, and L,L-diaminopimelate aminotransferase activity: D8RCD1_SELML, D8RFD3_SELML, D8S6V4_SELML, D8SDI7_SELML, D8STL6_SELML, D8T7C0_SELML
Threonine biosynthetic process: D8QZN3_SELML, D8RAY0_SELML, D8RHC2_SELML, D8RIT1_SELML, D8T8Y8_SELML
Biotin metabolic process: D8QXQ4_SELML, D8RFJ5_SELML, D8RQV0_SELML, D8RZX0_SELML, D8SDQ5_SELML, D8SDT9_SELML
Tetrahydrofolate interconversion, and Glycine degradation: D8QR88_SELML, D8QX41_SELML, D8QYX4_SELML, D8R1S5_SELML, D8R2R3_SELML, D8R306_SELML, D8R648_SELML, D8RA85_SELML, D8RBR2_SELML, D8RC81_SELML, D8RDX1_SELML, D8RJL4_SELML, D8RNK5_SELML, D8RPG2_SELML, D8RPX9_SELML, D8RRK1_SELML, D8RXF8_SELML, D8RXX0_SELML, D8RZP7_SELML, D8S5U5_SELML, D8S913_SELML, D8SC67_SELML, D8SCR1_SELML, D8SGB5_SELML, D8SGY1_SELML, D8SMH3_SELML, D8SMH5_SELML, D8SMW0_SELML, D8STB5_SELML, D8SWS1_SELML, D8SXH8_SELML, D8SXY1_SELML, D8SYG9_SELML, D8T153_SELML, D8T2P9_SELML, D8T8R4_SELML, D8TDS8_SELML
Tetrahydrofolate interconversion, and Glycine catabolic process: D8QR88_SELML, D8QYX4_SELML, D8R1S5_SELML, D8R2R3_SELML, D8R306_SELML, D8R648_SELML, D8RA85_SELML, D8RC81_SELML, D8RDX1_SELML, D8RJL4_SELML, D8RNK5_SELML, D8RPG2_SELML, D8RPX9_SELML, D8RRK1_SELML, D8RXF8_SELML, D8RZP7_SELML, D8S913_SELML, D8SC67_SELML, D8SCR1_SELML, D8SGB5_SELML, D8SGY1_SELML, D8STB5_SELML, D8SWS1_SELML, D8SXH8_SELML, D8SYG9_SELML, D8T153_SELML, D8T2P9_SELML, D8T8R4_SELML, D8TDS8_SELML
One carbon pool by folate, and Glycine cleavage complex: D8QR88_SELML, D8QYX4_SELML, D8R2R3_SELML, D8R648_SELML, D8RA85_SELML, D8RC81_SELML, D8RDX1_SELML, D8RJL4_SELML, D8RPG2_SELML, D8RPX9_SELML, D8RRK1_SELML, D8RXF8_SELML, D8RZP7_SELML, D8S913_SELML, D8SC67_SELML, D8SGB5_SELML, D8STB5_SELML, D8SWS1_SELML, D8SXH8_SELML, D8SYG9_SELML, D8T153_SELML, D8T2P9_SELML, D8T8R4_SELML, D8TDS8_SELML
Serine family amino acid catabolic process, and Formyl transferase: D8QR88_SELML, D8QYX4_SELML, D8R2R3_SELML, D8R648_SELML, D8RA85_SELML, D8RC81_SELML, D8RJL4_SELML, D8RPG2_SELML, D8RPX9_SELML, D8RZP7_SELML, D8S913_SELML, D8SC67_SELML, D8SGB5_SELML, D8STB5_SELML, D8SXH8_SELML, D8SYG9_SELML, D8T153_SELML, D8T2P9_SELML, D8T8R4_SELML
Hydroxymethyl-, formyl- and related transferase activity: D8QR88_SELML, D8QYX4_SELML, D8R2R3_SELML, D8R648_SELML, D8RC81_SELML, D8RJL4_SELML, D8RPG2_SELML, D8RPX9_SELML, D8RZP7_SELML, D8SGB5_SELML, D8STB5_SELML, D8SXH8_SELML
Formate--tetrahydrofolate ligase, and Phosphoribosylglycinamide formyltransferase: D8QR88_SELML, D8R2R3_SELML, D8RJL4_SELML, D8RPG2_SELML, D8SGB5_SELML, D8STB5_SELML
Glycine catabolic process: D8S913_SELML, D8SC67_SELML, D8SYG9_SELML, D8T153_SELML, D8T2P9_SELML, D8T8R4_SELML
De novo IMP biosynthetic process: D8QXM1_SELML, D8QXW8_SELML, D8QY44_SELML, D8R0E7_SELML, D8R4A6_SELML, D8R6A2_SELML, D8R9C8_SELML, D8RF58_SELML, D8RFS4_SELML, D8RKF3_SELML, D8RL55_SELML, D8RUV3_SELML, D8S0E0_SELML, D8S7N4_SELML, D8SAM4_SELML, D8SB28_SELML, D8SDW9_SELML, D8SHG8_SELML, D8SHG9_SELML, D8SNZ6_SELML, D8SP76_SELML, D8SSD9_SELML, D8STI3_SELML, D8T0E5_SELML, D8T2R6_SELML, D8T3H3_SELML, D8T404_SELML, D8T582_SELML, D8T5R3_SELML, D8T926_SELML, D8T931_SELML, D8TAJ7_SELML, D8TDM0_SELML, D8TEE5_SELML, D8TFA2_SELML, D8TGR7_SELML
De novo IMP biosynthetic process: D8QXM1_SELML, D8QXW8_SELML, D8QY44_SELML, D8R0E7_SELML, D8R4A6_SELML, D8R9C8_SELML, D8RF58_SELML, D8RFS4_SELML, D8RKF3_SELML, D8RL55_SELML, D8RUV3_SELML, D8S0E0_SELML, D8S7N4_SELML, D8SAM4_SELML, D8SB28_SELML, D8SDW9_SELML, D8SHG8_SELML, D8SHG9_SELML, D8SNZ6_SELML, D8SP76_SELML, D8SSD9_SELML, D8STI3_SELML, D8T0E5_SELML, D8T2R6_SELML, D8T3H3_SELML, D8T404_SELML, D8T582_SELML, D8T5R3_SELML, D8T931_SELML, D8TAJ7_SELML, D8TEE5_SELML
De novo IMP biosynthetic process: D8QXM1_SELML, D8QXW8_SELML, D8QY44_SELML, D8R4A6_SELML, D8R9C8_SELML, D8RF58_SELML, D8RFS4_SELML, D8RKF3_SELML, D8RUV3_SELML, D8S7N4_SELML, D8SDW9_SELML, D8SHG8_SELML, D8SHG9_SELML, D8SNZ6_SELML, D8SP76_SELML, D8SSD9_SELML, D8T0E5_SELML, D8T2R6_SELML, D8T3H3_SELML, D8T404_SELML, D8T5R3_SELML, D8T931_SELML, D8TAJ7_SELML, D8TEE5_SELML
Purine nucleobase biosynthetic process, and PurE domain: D8QXM1_SELML, D8QXW8_SELML, D8QY44_SELML, D8R4A6_SELML, D8R9C8_SELML, D8RFS4_SELML, D8RKF3_SELML, D8RUV3_SELML, D8S7N4_SELML, D8SDW9_SELML, D8SHG8_SELML, D8SHG9_SELML, D8SNZ6_SELML, D8SP76_SELML, D8SSD9_SELML, D8T404_SELML, D8T5R3_SELML, D8TAJ7_SELML, D8TEE5_SELML
Purine nucleobase biosynthetic process, and PurE domain: D8QXW8_SELML, D8QY44_SELML, D8R4A6_SELML, D8R9C8_SELML, D8RKF3_SELML, D8RUV3_SELML, D8S7N4_SELML, D8SHG8_SELML, D8SHG9_SELML, D8SNZ6_SELML, D8SP76_SELML, D8SSD9_SELML, D8T404_SELML, D8TAJ7_SELML
Amidophosphoribosyltransferase, and Phosphoribosylglycinamide synthetase: D8QY44_SELML, D8R4A6_SELML, D8RKF3_SELML, D8RUV3_SELML, D8SNZ6_SELML, D8SP76_SELML
SAICAR synthetase, and UreD urease accessory protein: D8QXW8_SELML, D8R9C8_SELML, D8S7N4_SELML, D8SHG8_SELML, D8TAJ7_SELML
GlmS/AgaS, SIS domain 1, and Glutamine synthetase, beta-Grasp domain: D8R0E7_SELML, D8RL55_SELML, D8S0E0_SELML, D8SB28_SELML, D8STI3_SELML, D8T582_SELML
Glycine, serine and threonine metabolism, and FMN-dependent dehydrogenase: D8QNN2_SELML, D8QQ12_SELML, D8QQK2_SELML, D8QTT0_SELML, D8R0J5_SELML, D8R0S3_SELML, D8R3T5_SELML, D8R8C8_SELML, D8RBH6_SELML, D8RBR7_SELML, D8REQ4_SELML, D8RGK3_SELML, D8RGS2_SELML, D8RI95_SELML, D8RJV5_SELML, D8RLF0_SELML, D8RLL9_SELML, D8RLM4_SELML, D8RN43_SELML, D8RN51_SELML, D8RNZ0_SELML, D8RPL1_SELML, D8RR26_SELML, D8RSY4_SELML, D8RVU4_SELML, D8RWZ9_SELML, D8RXW3_SELML, D8S1V0_SELML, D8S558_SELML, D8S5D5_SELML, D8SCX4_SELML, D8SH31_SELML, D8SHK4_SELML, D8SIH3_SELML, D8SK20_SELML, D8SKG2_SELML, D8SM70_SELML, D8SMB5_SELML, D8SMS4_SELML, D8STE5_SELML, D8SXB7_SELML, D8T1P7_SELML, D8T329_SELML, D8T4K3_SELML, D8T5V2_SELML, D8T6I5_SELML, D8TF85_SELML
Glycine, serine and threonine metabolism, and FMN-dependent dehydrogenase: D8QNN2_SELML, D8QQ12_SELML, D8QQK2_SELML, D8R0J5_SELML, D8R0S3_SELML, D8R3T5_SELML, D8R8C8_SELML, D8RBH6_SELML, D8REQ4_SELML, D8RGK3_SELML, D8RI95_SELML, D8RLF0_SELML, D8RLL9_SELML, D8RLM4_SELML, D8RN43_SELML, D8RN51_SELML, D8RNZ0_SELML, D8RPL1_SELML, D8RR26_SELML, D8RSY4_SELML, D8RVU4_SELML, D8RWZ9_SELML, D8S1V0_SELML, D8S558_SELML, D8SCX4_SELML, D8SH31_SELML, D8SHK4_SELML, D8SIH3_SELML, D8SK20_SELML, D8SKG2_SELML, D8SM70_SELML, D8SMB5_SELML, D8SMS4_SELML, D8STE5_SELML, D8SXB7_SELML, D8T1P7_SELML, D8T329_SELML, D8T4K3_SELML, D8T5V2_SELML, D8T6I5_SELML
Mixed, incl. Glycine biosynthetic process, and FMN-dependent dehydrogenase: D8QNN2_SELML, D8QQ12_SELML, D8QQK2_SELML, D8R0J5_SELML, D8R0S3_SELML, D8R3T5_SELML, D8R8C8_SELML, D8RBH6_SELML, D8REQ4_SELML, D8RGK3_SELML, D8RI95_SELML, D8RLF0_SELML, D8RR26_SELML, D8RWZ9_SELML, D8S1V0_SELML, D8S558_SELML, D8SCX4_SELML, D8SH31_SELML, D8SIH3_SELML, D8SK20_SELML, D8SKG2_SELML, D8SM70_SELML, D8SMS4_SELML, D8STE5_SELML, D8T1P7_SELML, D8T329_SELML, D8T4K3_SELML
Mixed, incl. Glycine biosynthetic process, and Serine racemase activity: D8R0J5_SELML, D8R0S3_SELML, D8R3T5_SELML, D8REQ4_SELML, D8RGK3_SELML, D8RI95_SELML, D8RLF0_SELML, D8RR26_SELML, D8RWZ9_SELML, D8S1V0_SELML, D8S558_SELML, D8SIH3_SELML, D8SK20_SELML, D8SM70_SELML, D8STE5_SELML, D8T1P7_SELML, D8T329_SELML, D8T4K3_SELML
Phosphoserine phosphatase, and Serine-pyruvate transaminase activity: D8REQ4_SELML, D8RLF0_SELML, D8S1V0_SELML, D8SIH3_SELML, D8SK20_SELML, D8SM70_SELML
Threonine aldolase activity, and Serine-pyruvate transaminase activity: D8RI95_SELML, D8RR26_SELML, D8RWZ9_SELML, D8S558_SELML, D8STE5_SELML, D8T4K3_SELML
Malate synthase, and Isocitrate lyase: D8QQ12_SELML, D8QQK2_SELML, D8R8C8_SELML, D8SCX4_SELML, D8SH31_SELML, D8SKG2_SELML
L-serine biosynthetic process: D8RLL9_SELML, D8RLM4_SELML, D8RN43_SELML, D8RN51_SELML, D8RPL1_SELML, D8RSY4_SELML, D8RVU4_SELML, D8SHK4_SELML, D8SMB5_SELML, D8T5V2_SELML, D8T6I5_SELML
Serine biosynthesis, and Glycerate kinase activity: D8RLM4_SELML, D8RPL1_SELML, D8RSY4_SELML, D8RVU4_SELML, D8SMB5_SELML, D8T6I5_SELML
Succinate semialdehyde dehydrogenase, and 4-aminobutyrate transaminase activity: D8QTT0_SELML, D8RGS2_SELML, D8RJV5_SELML, D8S5D5_SELML, D8TF85_SELML
Sulfur amino acid biosynthetic process, and S-adenosylmethionine synthetase: D8QNN7_SELML, D8QRE3_SELML, D8QST0_SELML, D8QTS4_SELML, D8QWR7_SELML, D8QXL0_SELML, D8QY45_SELML, D8R208_SELML, D8R3J6_SELML, D8R3Q2_SELML, D8R3R1_SELML, D8R4B6_SELML, D8R664_SELML, D8R6S2_SELML, D8R9I7_SELML, D8RCH3_SELML, D8RFL9_SELML, D8RIT6_SELML, D8RKE3_SELML, D8RKV2_SELML, D8RMS4_SELML, D8RT31_SELML, D8RTV0_SELML, D8RUV4_SELML, D8S467_SELML, D8S976_SELML, D8S9M4_SELML, D8SCV8_SELML, D8SED5_SELML, D8SGD2_SELML, D8SH18_SELML, D8SHJ2_SELML, D8SI84_SELML, D8SIE1_SELML, D8SIF0_SELML, D8SIF2_SELML, D8SIT4_SELML, D8SLV3_SELML, D8SVM0_SELML, D8SW83_SELML, D8SW97_SELML, D8T3R3_SELML, D8T4Y3_SELML, D8T5B1_SELML, D8T5T9_SELML, D8T8M1_SELML, D8TCH7_SELML
Mixed, incl. Cysteine formation from homocysteine, and S-methyltransferase activity: D8QNN7_SELML, D8QRE3_SELML, D8QST0_SELML, D8QY45_SELML, D8R208_SELML, D8R3J6_SELML, D8R3Q2_SELML, D8R4B6_SELML, D8R664_SELML, D8R6S2_SELML, D8R9I7_SELML, D8RCH3_SELML, D8RFL9_SELML, D8RKE3_SELML, D8RUV4_SELML, D8S467_SELML, D8S9M4_SELML, D8SCV8_SELML, D8SED5_SELML, D8SGD2_SELML, D8SHJ2_SELML, D8SI84_SELML, D8SIE1_SELML, D8SIT4_SELML, D8SW83_SELML, D8SW97_SELML, D8T4Y3_SELML, D8T5T9_SELML, D8TCH7_SELML
